# Aminoacyl-tRNA biosynthesis - Psychrobacter noctis
KEGG pathway pnoc00970
Organism: Psychrobacter noctis (Prokaryotes > Bacteria > other Gammaproteobacteria > Psychrobacter)
Derived from the reference map by orthology, which does not show that the pathway is active here.
Only part of this genome's gene assignments is listed here.
Class: Genetic Information Processing > Translation

## Reactions
* Glycine => Glycyl-tRNA(Gly). ATP + Glycine + tRNA(Gly) <=> AMP + Diphosphate + Glycyl-tRNA(Gly) (R03654, EC 6.1.1.14). Catalysed by glycyl-tRNA synthetase alpha chain: glyQ (IEE84_10845).
